# Protein biosynthesis > organelle machinery > plastidial ribosome > small ribosomal subunit proteome > component psRPS4

Organism: Triticum dicoccoides
Source: MapMan bin assignment (PLAZA 5.0)

Genes assigned to this bin (5):
- TRIDC7BG035330
- TRIDC7AG002770
- TRIDC6BG004560
- TRIDC4AG060410
- TRIDC3AG043300

Identifier: 17.7.2.2.4
Parent bin: Protein biosynthesis > organelle machinery > plastidial ribosome > small ribosomal subunit proteome
